Phospholipid metabolism in Phoenix dactylifera

Class: Lipid metabolism. Proteins placed by automatic annotation (unreviewed entries).

Other members. Genes: LOC103710636 (A0A8B7C9Q5)
